Pyruvate fermentation in Enterovibrio coralii

Class: Fermentation. Proteins placed by automatic annotation (unreviewed entries).

Sub-pathway: formate from pyruvate
Step 1 of 1: formate C-acetyltransferase (EC 2.3.1.54). Genes: ATN88_11590 (A0A135I394)
  formate + acetyl-CoA = pyruvate + CoA [RHEA:11844]
